RNA degradation - Sulfurisphaera tokodaii
KEGG pathway sto03018
Organism: Sulfurisphaera tokodaii (Prokaryotes > Archaea > Thermoproteota > Sulfurisphaera)
The steps and any description are KEGG's general ones. This genome's genes are matched to them by orthology.
Class: Genetic Information Processing > Folding, sorting and degradation

Genes:
* csl4 (STK_22620): exosome RNA-binding subunit Csl4 [K07573]
* rrp4 (STK_04440): exosome RNA-binding subunit Rrp4 [K03679]
* rrp42 (STK_04420): exosome core subunit Rrp42 [K12589]
* rrp41 (STK_04430): exosome core subunit Rrp41 [K11600]
* eno (STK_12120): enolase [K01689; EC 4.2.1.11]
* STK_03210: rosettasome beta subunit [K04077; EC 5.6.1.7]
* STK_08200: rosettasome gamma subunit [K04077; EC 5.6.1.7]
* STK_12530: rosettasome alpha subunit [K04077; EC 5.6.1.7]
